L-serine biosynthesis in [Pasteurella] mairii

Class: Amino-acid biosynthesis. Proteins placed by automatic annotation (unreviewed entries).

Sub-pathway: L-serine from 3-phospho-D-glycerate
Step 1 of 3: phosphoglycerate dehydrogenase (EC 1.1.1.95); 2-oxoglutarate reductase (EC 1.1.1.399). Genes: serA (NCTC10699_00166, A0A379B236)
  (2R)-3-phosphoglycerate + NAD(+) = 3-phosphooxypyruvate + NADH + H(+) [RHEA:12641]
  (R)-2-hydroxyglutarate + NAD(+) = 2-oxoglutarate + NADH + H(+) [RHEA:49612]
Step 2 of 3: phosphoserine transaminase (EC 2.6.1.52). Genes: serC (NCTC10699_00519, A0A379B2S3)
  O-phospho-L-serine + 2-oxoglutarate = 3-phosphooxypyruvate + L-glutamate [RHEA:14329]
  4-(phosphooxy)-L-threonine + 2-oxoglutarate = (R)-3-hydroxy-2-oxo-4-phosphooxybutanoate + L-glutamate [RHEA:16573]
Step 3 of 3: phosphoserine phosphatase (EC 3.1.3.3). Genes: serB (NCTC10699_00154, A0A379B1S4)
  O-phospho-L-serine + H2O = L-serine + phosphate [RHEA:21208]
  O-phospho-D-serine + H2O = D-serine + phosphate [RHEA:24873]
